Organism: Thalassoglobus neptunius. Proteins placed by automatic annotation (unreviewed entries).

Sub-pathway: L-histidine from 5-phospho-alpha-D-ribose 1-diphosphate
Step 1 of 9: ATP phosphoribosyltransferase (EC 2.4.2.17). Genes: hisG (KOR42_31250, A0A5C5WN19)
  1-(5-phospho-beta-D-ribosyl)-ATP + diphosphate = 5-phospho-alpha-D-ribose 1-diphosphate + ATP [RHEA:18473]
Step 3 of 9: phosphoribosyl-AMP cyclohydrolase (EC 3.5.4.19); phosphoribosyl-ATP diphosphatase (EC 3.6.1.31). Genes: hisI (KOR42_31240, A0A5C5WN23)
  1-(5-phospho-beta-D-ribosyl)-5'-AMP + H2O = 1-(5-phospho-beta-D-ribosyl)-5-[(5-phospho-beta-D-ribosylamino)methylideneamino]imidazole-4-carboxamide [RHEA:20049]
  1-(5-phospho-beta-D-ribosyl)-ATP + H2O = 1-(5-phospho-beta-D-ribosyl)-5'-AMP + diphosphate + H(+) [RHEA:22828]
Step 4 of 9: 1-(5-phosphoribosyl)-5-[(5-phosphoribosylamino)methylideneamino]imidazole-4-carboxamide isomerase (EC 5.3.1.16). Genes: hisA_1 (KOR42_09260, A0A5C5X5T6)
  1-(5-phospho-beta-D-ribosyl)-5-[(5-phospho-beta-D-ribosylamino)methylideneamino]imidazole-4-carboxamide = 5-[(5-phospho-1-deoxy-D-ribulos-1-ylimino)methylamino]-1-(5-phospho-beta-D-ribosyl)imidazole-4-carboxamide [RHEA:15469]
Step 5 of 9: imidazole glycerol-phosphate synthase (EC 4.3.2.10). Genes: hisF (KOR42_39120, A0A5C5WI96)
  5-[(5-phospho-1-deoxy-D-ribulos-1-ylimino)methylamino]-1-(5-phospho-beta-D-ribosyl)imidazole-4-carboxamide + L-glutamine = D-erythro-1-(imidazol-4-yl)glycerol 3-phosphate + 5-amino-1-(5-phospho-beta-D-ribosyl)imidazole-4-carboxamide + L-glutamate + H(+) [RHEA:24793]
Step 5 of 9: imidazole glycerol-phosphate synthase (EC 4.3.2.10); glutaminase (EC 3.5.1.2). Genes: hisH1 (KOR42_26900, A0A5C5X080)
  5-[(5-phospho-1-deoxy-D-ribulos-1-ylimino)methylamino]-1-(5-phospho-beta-D-ribosyl)imidazole-4-carboxamide + L-glutamine = D-erythro-1-(imidazol-4-yl)glycerol 3-phosphate + 5-amino-1-(5-phospho-beta-D-ribosyl)imidazole-4-carboxamide + L-glutamate + H(+) [RHEA:24793]
  L-glutamine + H2O = L-glutamate + NH4(+) [RHEA:15889]
Step 6 of 9: imidazoleglycerol-phosphate dehydratase (EC 4.2.1.19). Genes: hisB (KOR42_43590, A0A5C5W9S2)
  D-erythro-1-(imidazol-4-yl)glycerol 3-phosphate = 3-(imidazol-4-yl)-2-oxopropyl phosphate + H2O [RHEA:11040]
Step 7 of 9: histidinol-phosphate transaminase (EC 2.6.1.9). Genes: hisC (KOR42_11790, A0A5C5X716)
  L-histidinol phosphate + 2-oxoglutarate = 3-(imidazol-4-yl)-2-oxopropyl phosphate + L-glutamate [RHEA:23744]
Step 9 of 9: histidinol dehydrogenase (EC 1.1.1.23). Genes: hisD (KOR42_25120, A0A5C5X9X5)
  L-histidinol + 2 NAD(+) + H2O = L-histidine + 2 NADH + 3 H(+) [RHEA:20641]

Pathway: L-histidine biosynthesis (amino-acid biosynthesis) in Thalassoglobus neptunius.
